L-serine biosynthesis in Dinoponera quadriceps

Class: Amino-acid biosynthesis. Proteins placed by automatic annotation (unreviewed entries).

Sub-pathway: L-serine from 3-phospho-D-glycerate
Step 1 of 3: phosphoglycerate dehydrogenase (EC 1.1.1.95). Genes: LOC106741827 (A0A6P3WV03)
  (2R)-3-phosphoglycerate + NAD(+) = 3-phosphooxypyruvate + NADH + H(+) [RHEA:12641]
Step 2 of 3: phosphoserine transaminase (EC 2.6.1.52). Genes: LOC106741530 (A0A6P3WSV8)
  O-phospho-L-serine + 2-oxoglutarate = 3-phosphooxypyruvate + L-glutamate [RHEA:14329]
  4-(phosphooxy)-L-threonine + 2-oxoglutarate = (R)-3-hydroxy-2-oxo-4-phosphooxybutanoate + L-glutamate [RHEA:16573]

Not placed at a step:
Other members. Genes: LOC106750352 (A0A6P3Y736)
